Pathway: Terpenoid backbone biosynthesis - Actinomadura sp. WMMB 499
KEGG pathway actw00900
Organism: Actinomadura sp. WMMB 499 (Prokaryotes > Bacteria > Actinomycetota > Actinomadura)
The steps and any description are KEGG's general ones. This genome's genes are matched to them by orthology.
Class: Metabolism > Metabolism of terpenoids and polyketides

Terpenoids, also known as isoprenoids, are a large class of natural products consisting of isoprene (C5) units. There are two biosynthetic pathways, the mevalonate pathway and the non-mevalonate pathway or the MEP/DOXP pathway, for the terpenoid building blocks: isopentenyl diphosphate (IPP) and dimethylallyl diphosphate (DMAPP). The action of prenyltransferases then generates higher-order building blocks: geranyl diphosphate (GPP), farsenyl diphosphate (FPP), and geranylgeranyl diphosphate (GGPP), which are the precursors of monoterpenoids (C10), sesquiterpenoids (C15), and diterpenoids (C20), respectively. Condensation of these building blocks gives rise to the precursors of sterols (C30) and carotenoids (C40). The MEP/DOXP pathway is absent in higher animals and fungi, but in green plants the MEP/DOXP and mevalonate pathways co-exist in separate cellular compartments. The MEP/DOXP pathway, operating in the plastids, is responsible for the formation of essential oil monoterpenes and linalyl acetate, some sesquiterpenes, diterpenes, and carotenoids and phytol. The mevalonate pathway, operating in the cytosol, gives rise to triterpenes, sterols, and most sesquiterpenes.

## C5 isoprenoid biosynthesis, non-mevalonate pathway (module M00096, complete in this genome)
Step 1: D-Glyceraldehyde 3-phosphate + Pyruvate <=> 1-Deoxy-D-xylulose 5-phosphate. Pyruvate + D-Glyceraldehyde 3-phosphate <=> 1-Deoxy-D-xylulose 5-phosphate + CO2 (R05636, EC 2.2.1.7). Catalysed by 1-deoxy-D-xylulose-5-phosphate synthase: dxs (F7P10_05710).
Step 2: 1-Deoxy-D-xylulose 5-phosphate => 2-C-Methyl-D-erythritol 4-phosphate. 2-C-Methyl-D-erythritol 4-phosphate + NADP+ <=> 1-Deoxy-D-xylulose 5-phosphate + NADPH + H+ (R05688, EC 1.1.1.267). Catalysed by 1-deoxy-D-xylulose-5-phosphate reductoisomerase: F7P10_34595.
Step 3: 2-C-Methyl-D-erythritol 4-phosphate => 4-(Cytidine 5'-diphospho)-2-C-methyl-D-erythritol. 2-C-Methyl-D-erythritol 4-phosphate + CTP <=> 4-(Cytidine 5'-diphospho)-2-C-methyl-D-erythritol + Diphosphate (R05633, EC 2.7.7.60). Catalysed by 2-C-methyl-D-erythritol 4-phosphate cytidylyltransferase: F7P10_12090.
Step 4: 4-(Cytidine 5'-diphospho)-2-C-methyl-D-erythritol => 2-Phospho-4-(cytidine 5'-diphospho)-2-C-methyl-D-erythritol. 4-(Cytidine 5'-diphospho)-2-C-methyl-D-erythritol + ATP <=> 2-Phospho-4-(cytidine 5'-diphospho)-2-C-methyl-D-erythritol + ADP (R05634, EC 2.7.1.148). Catalysed by 4-diphosphocytidyl-2-C-methyl-D-erythritol kinase: F7P10_29820.
Step 5: 2-Phospho-4-(cytidine 5'-diphospho)-2-C-methyl-D-erythritol => 2-C-Methyl-D-erythritol 2,4-cyclodiphosphate. 2-Phospho-4-(cytidine 5'-diphospho)-2-C-methyl-D-erythritol <=> 2-C-Methyl-D-erythritol 2,4-cyclodiphosphate + CMP (R05637, EC 4.6.1.12). Catalysed by 2-C-methyl-D-erythritol 2,4-cyclodiphosphate synthase: F7P10_13440.
Step 6: 2-C-Methyl-D-erythritol 2,4-cyclodiphosphate => 1-Hydroxy-2-methyl-2-butenyl 4-diphosphate. 2-C-Methyl-D-erythritol 2,4-cyclodiphosphate + 2 Reduced ferredoxin <=> 1-Hydroxy-2-methyl-2-butenyl 4-diphosphate + H2O + 2 Oxidized ferredoxin (R08689, EC 1.17.7.1). Catalysed by (E)-4-hydroxy-3-methylbut-2-enyl-diphosphate synthase: ispG (F7P10_34605). Alternatively: 1-Hydroxy-2-methyl-2-butenyl 4-diphosphate + H2O + Oxidized flavodoxin <=> 2-C-Methyl-D-erythritol 2,4-cyclodiphosphate + Reduced flavodoxin (R10859, EC 1.17.7.3). Catalysed by (E)-4-hydroxy-3-methylbut-2-enyl-diphosphate synthase: ispG.
Step 7: 1-Hydroxy-2-methyl-2-butenyl 4-diphosphate => Isopentenyl diphosphate. 1-Hydroxy-2-methyl-2-butenyl 4-diphosphate + 2 Reduced ferredoxin + 2 H+ <=> Isopentenyl diphosphate + 2 Oxidized ferredoxin + H2O (R05884, EC 1.17.7.4). Catalysed by 4-hydroxy-3-methylbut-2-en-1-yl diphosphate reductase: F7P10_30645.
Step 8: Isopentenyl diphosphate <=> Dimethylallyl diphosphate (R01123, EC 5.3.3.2). Catalysed by isopentenyl-diphosphate Delta-isomerase: F7P10_05715.

## C10-C20 isoprenoid biosynthesis, bacteria (module M00364, complete in this genome)
Step 1: Dimethylallyl diphosphate + Isopentenyl diphosphate => Geranyl diphosphate. Dimethylallyl diphosphate + Isopentenyl diphosphate <=> Diphosphate + Geranyl diphosphate (R01658, EC 2.5.1.1). Catalysed by geranylgeranyl diphosphate synthase, type I: F7P10_06040, F7P10_36570.
Step 2: Geranyl diphosphate + Isopentenyl diphosphate => trans,trans-Farnesyl diphosphate. Geranyl diphosphate + Isopentenyl diphosphate <=> Diphosphate + trans,trans-Farnesyl diphosphate (R02003, EC 2.5.1.10). Catalysed by geranylgeranyl diphosphate synthase, type I: F7P10_06040, F7P10_36570.
Step 3: trans,trans-Farnesyl diphosphate + Isopentenyl diphosphate => Geranylgeranyl diphosphate. trans,trans-Farnesyl diphosphate + Isopentenyl diphosphate <=> Diphosphate + Geranylgeranyl diphosphate (R02061, EC 2.5.1.29). Catalysed by geranylgeranyl diphosphate synthase, type I: F7P10_06040, F7P10_36570.

## Further reactions
Acetyl-CoA <=> Acetoacetyl-CoA. 2 Acetyl-CoA <=> CoA + Acetoacetyl-CoA (R00238, EC 2.3.1.9). Catalysed by acetyl-CoA C-acetyltransferase: F7P10_12955, F7P10_14860, F7P10_22245, F7P10_26220, F7P10_27385, F7P10_28495, F7P10_29425, F7P10_30080, F7P10_32455, F7P10_38590, F7P10_39305.
Acetoacetyl-CoA + Acetyl-CoA => (S)-3-Hydroxy-3-methylglutaryl-CoA. (S)-3-Hydroxy-3-methylglutaryl-CoA + CoA <=> Acetyl-CoA + H2O + Acetoacetyl-CoA (R01978, EC 2.3.3.10). Catalysed by hydroxymethylglutaryl-CoA synthase: F7P10_29420.
Geranyl diphosphate + Isopentenyl diphosphate => 2-cis,6-trans-Farnesyl diphosphate. Geranyl diphosphate + Isopentenyl diphosphate <=> 2-cis,6-trans-Farnesyl diphosphate + Diphosphate (R08528, EC 2.5.1.68). Catalysed by short-chain Z-isoprenyl diphosphate synthase: F7P10_30545.
2-cis,6-trans-Farnesyl diphosphate => trans,polycis-Polyprenyl diphosphate. 2-cis,6-trans-Farnesyl diphosphate + n Isopentenyl diphosphate <=> n Diphosphate + trans,polycis-Polyprenyl diphosphate (R09731, EC 2.5.1.88). Catalysed by trans,polycis-polyprenyl diphosphate synthase: F7P10_35510.
1-Hydroxy-2-methyl-2-butenyl 4-diphosphate => Dimethylallyl diphosphate. Dimethylallyl diphosphate + 2 Oxidized ferredoxin + H2O <=> 1-Hydroxy-2-methyl-2-butenyl 4-diphosphate + 2 Reduced ferredoxin + 2 H+ (R08210, EC 1.17.7.4). Catalysed by 4-hydroxy-3-methylbut-2-en-1-yl diphosphate reductase: F7P10_30645.

## Modules complete in this genome
C10-C20 isoprenoid biosynthesis, bacteria (M00364)
C10-C20 isoprenoid biosynthesis, archaea (M00365)
C5 isoprenoid biosynthesis, non-mevalonate pathway (M00096)
